One subsystem of Vibrio-natriegens-ATCC_14048-M9 (27410/27410-2020-group-project-group-7_vibrio-natriegens), a genome-scale metabolic model of Vibrio natriegens NBRC 15636 = ATCC 14048 = DSM 759: 12 reactions and 9 genes.
The model file names no subsystems; reactions are grouped by the subsystem or pathway that their identifiers have in BiGG, VMH, KEGG or MetaCyc, so a group may be only a fragment of its pathway.

reaction | equation | compartment | EC | gene rule | PMID
Murein D,D-carboxypeptidase (murein5p3p) (periplasm) | H2O + Two linked disacharide pentapeptide and tripeptide murein units (uncrosslinked, middle of chain) => D-Alanine + Two linked disacharide tetrapeptide and tripeptide murein units (uncrosslinked, middle of chain) | periplasm | 3.4.16.4 | WP_014231045.1 or WP_014232896.1 or WP_020333460.1 | -
Murein polymerizing transglycosylase | 2 Undecaprenyl-diphospho-N-acetylmuramoyl-(N-acetylglucosamine)-L-ala-D-glu-meso-2,6-diaminopimeloyl-D-ala-D-ala [cytosol] => 2 H+ [cytosol] + 2 Undecaprenyl diphosphate [cytosol] + Two linked disacharide pentapeptide murein units (uncrosslinked, middle of chain) [periplasm] | several | - | WP_020333932.1 or WP_020334618.1 or WP_024372783.1 or (WP_020333932.1 and WP_024372783.1) or (WP_020334618.1 and WP_024372783.1) | -
Murein crosslinking transpeptidase 1A:(A2pm->D-ala) (periplasm) | Two linked disacharide pentapeptide murein units (uncrosslinked, middle of chain) => D-Alanine + Two disacharide linked murein units, pentapeptide crosslinked tetrapeptide (A2pm->D-ala) (middle of chain) | periplasm | - | WP_014231048.1 or WP_020333932.1 or WP_020334618.1 or WP_020335884.1 | -
Murein D,D-carboxypeptidase (murein5px4p) (periplasm) | H2O + Two disacharide linked murein units, pentapeptide crosslinked tetrapeptide (A2pm->D-ala) (middle of chain) => D-Alanine + Two disacharide linked murein units, tetrapeptide corsslinked tetrapeptide (A2pm->D-ala) (middle of chain) | periplasm | 3.4.16.4 | WP_014231045.1 or WP_014232896.1 or WP_020333460.1 | -
Murein L,D-carboxypeptidase (murein5px4p) (periplasm) | H2O + Two disacharide linked murein units, pentapeptide crosslinked tetrapeptide (A2pm->D-ala) (middle of chain) => D-Alanyl-D-alanine + Two disacharide linked murein units, tripeptide crosslinked tetrapeptide (A2pm->D-ala) (middle of chain) | periplasm | 3.4.17.13 | - | -
Murein crosslinking transpeptidase 1B:(A2pm->A2pm) (periplasm) | Two linked disacharide pentapeptide murein units (uncrosslinked, middle of chain) => D-Alanyl-D-alanine + Two disacharide linked murein units, pentapeptide corsslinked tripeptide (A2pm->A2pm) (middle of chain) | periplasm | - | WP_020333932.1 or WP_020334618.1 | -
Murein L,D-carboxypeptidase (murein5px3p) (periplasm) | H2O + Two disacharide linked murein units, pentapeptide corsslinked tripeptide (A2pm->A2pm) (middle of chain) => D-Alanyl-D-alanine + Two disacharide linked murein units, tripeptide crosslinked tripeptide (A2pm->A2pm) (middle of chain) | periplasm | 3.4.17.13 | - | -
Murein D,D-carboxypeptidase (murein5p5p) (periplasm) | H2O + Two linked disacharide pentapeptide murein units (uncrosslinked, middle of chain) => D-Alanine + Two linked disacharide pentapeptide and tetrapeptide murein units (uncrosslinked, middle of chain) | periplasm | 3.4.16.4 | WP_014231045.1 or WP_014232896.1 or WP_020333460.1 | -
Murein D,D-carboxypeptidase (murein5p4p) (periplasm) | H2O + Two linked disacharide pentapeptide and tetrapeptide murein units (uncrosslinked, middle of chain) => D-Alanine + Two linked disacharide tetrapeptide murein units (uncrosslinked, middle of chain) | periplasm | 3.4.16.4 | WP_014231045.1 or WP_014232896.1 or WP_020333460.1 | -
Murein polymerizing transglycosylase 2 (three linked units) | Undecaprenyl-diphospho-N-acetylmuramoyl-(N-acetylglucosamine)-L-ala-D-glu-meso-2,6-diaminopimeloyl-D-ala-D-ala [cytosol] + Two linked disacharide pentapeptide murein units (uncrosslinked, middle of chain) [periplasm] => H+ [cytosol] + Undecaprenyl diphosphate [cytosol] + Three linked disacharide pentapeptide murein units (uncrosslinked, middle of chain) [periplasm] | several | - | WP_014234984.1 or WP_020333932.1 or WP_020334618.1 or WP_024372783.1 or (WP_020333932.1 and WP_024372783.1) or (WP_020334618.1 and WP_024372783.1) | -
Murein crosslinking transpeptidase 1A:(A2pm->D-ala) (periplasm) | Three linked disacharide pentapeptide murein units (uncrosslinked, middle of chain) => 2 D-Alanine + Three disacharide linked murein units (pentapeptide crosslinked tetrapeptide (A2pm->D-ala) tetrapeptide corsslinked tetrapeptide (A2pm->D-ala)) (middle of chain) | periplasm | - | WP_014231048.1 or WP_020333932.1 or WP_020334618.1 or WP_020335884.1 | -
Murein D,D-carboxypeptidase (murein5px4px4p) (periplasm) | H2O + Three disacharide linked murein units (pentapeptide crosslinked tetrapeptide (A2pm->D-ala) tetrapeptide corsslinked tetrapeptide (A2pm->D-ala)) (middle of chain) => D-Alanine + Three disacharide linked murein units (tetrapeptide crosslinked tetrapeptide (A2pm->D-ala) & tetrapeptide corsslinked tetrapeptide (A2pm->D-ala)) (middle of chain) | periplasm | 3.4.16.4 | WP_014231045.1 or WP_014232896.1 or WP_020333460.1 | -

Subsystem: Murein Biosynthesis